Organism: Marchantia polymorpha
Source: MapMan bin assignment (PLAZA 5.0)

Genes assigned to this bin (1):
- Mapoly0070s0034

MapMan bin: RNA processing > RNA 3'-end processing > mRNA polyadenylation > Cleavage Stimulatory Factor (CstF) complex > component ESP1
Identifier: 16.3.1.3.4
Parent bin: RNA processing > RNA 3'-end processing > mRNA polyadenylation > Cleavage Stimulatory Factor (CstF) complex
